# Folate transport and metabolism - Serratia sarumanii
KEGG pathway ssar04981
Organism: Serratia sarumanii (Prokaryotes > Bacteria > Enterobacteria > Serratia)
Projected from a reference pathway through KEGG orthologs, so not all of it need apply to this organism.
Only part of this genome's gene assignments is listed here.
Class: Organismal Systems > Digestive system

Genes
folA (SSARUM_000648): (GenBank) type 3 dihydrofolate reductase [K00287; EC 1.5.1.3]
mmuM (SSARUM_003458): (GenBank) homocysteine S-methyltransferase [K00547; EC 2.1.1.10]
metH (SSARUM_004353): (GenBank) methionine synthase [K00548; EC 2.1.1.13]
thyA (SSARUM_003808): (GenBank) thymidylate synthase [K00560; EC 2.1.1.45]
SSARUM_003621: serine hydroxymethyltransferase [K00600; EC 2.1.2.1]
SSARUM_003921: 5-formyltetrahydrofolate cyclo-ligase [K01934; EC 6.3.3.2]
